UDP-alpha-D-xylose biosynthesis in Oryza punctata

Class: Nucleotide-sugar biosynthesis. Proteins placed by automatic annotation (unreviewed entries).

Sub-pathway: UDP-alpha-D-xylose from UDP-alpha-D-glucuronate
Step 1 of 1: UDP-glucuronate decarboxylase (EC 4.1.1.35). Genes: OPUNC01G13010 (A0A0E0JHR5), OPUNC01G35280 (A0A0E0JQR1), OPUNC03G12060 (A0A0E0KC04), OPUNC03G12300 (A0A0E0KC39)
  UDP-alpha-D-glucuronate + H(+) = UDP-alpha-D-xylose + CO2 [RHEA:23916]

Not placed at a step:
Other members. Genes: OPUNC01G13010 (A0A0E0JHR6), OPUNC05G11670 (A0A0E0L1K1), OPUNC07G24500 (A0A0E0LPP6)
